FMN biosynthesis in Rhodococcus ruber BKS 20-38

Class: Cofactor biosynthesis. Proteins placed by automatic annotation (unreviewed entries).

Sub-pathway: FMN from riboflavin (ATP route)
Step 1 of 1: riboflavin kinase (EC 2.7.1.26); FAD synthase (EC 2.7.7.2). Genes: G352_07898 (M2XZ45)
  riboflavin + ATP = FMN + ADP + H(+) [RHEA:14357]
  FMN + ATP + H(+) = FAD + diphosphate [RHEA:17237]
